A KEGG organism pathway
Organism: Agrobacterium vitis VAT03-9 (Prokaryotes > Bacteria > Alphaproteobacteria > Agrobacterium)
Derived from the reference map by orthology, which does not show that the pathway is active here.

## Reaction sequence 1
1) L-Glutamate => gamma-L-Glutamyl-L-cysteine. ATP + L-Glutamate + L-Cysteine <=> ADP + Orthophosphate + gamma-L-Glutamyl-L-cysteine (R00894, EC 6.3.2.2). Catalysed by glutamate---cysteine ligase: gsh1 (RvVAT039_41020).
2) gamma-L-Glutamyl-L-cysteine => Glutathione. ATP + gamma-L-Glutamyl-L-cysteine + Glycine <=> ADP + Orthophosphate + Glutathione (R00497, EC 6.3.2.3). Catalysed by glutathione synthase: gshB (RvVAT039_19470).

## Further reactions
* 5-Oxoproline => L-Glutamate. ATP + 5-Oxoproline + 2 H2O <=> ADP + Orthophosphate + L-Glutamate (R00251, EC 3.5.2.9). Catalysed by 5-oxoprolinase (ATP-hydrolysing) subunit A: RvVAT039_41610, RvVAT039_41710, RvVAT039_pl02260; 5-oxoprolinase (ATP-hydrolysing) subunit C: RvVAT039_pl02250.
* NADPH + Glutathione disulfide => NADP+ + Glutathione. 2 Glutathione + NADP+ <=> Glutathione disulfide + NADPH + H+ (R00115, EC 1.8.1.7). Catalysed by glutathione reductase (NADPH): gor (RvVAT039_31620).
* Glutathione => Glutathione disulfide. Hydrogen peroxide + 2 Glutathione <=> Glutathione disulfide + 2 H2O (R00274, EC 1.11.1.9). Catalysed by glutathione peroxidase: RvVAT039_05860.
* Glutathione => Cys-Gly + L-Glutamate. Glutathione + H2O <=> Cys-Gly + L-Glutamate (R00494, EC 3.4.19.13). Catalysed by gamma-glutamyltranspeptidase / glutathione hydrolase: RvVAT039_24880, RvVAT039_31720, ggt (RvVAT039_37480), RvVAT039_pl04430.
* Cys-Gly => Glycine + L-Cysteine. Cys-Gly + H2O <=> L-Cysteine + Glycine (R00899, EC 3.4.11.1, 3.4.11.2). Catalysed by leucyl aminopeptidase: RvVAT039_18900, pepA (RvVAT039_27700); aminopeptidase N: pepN (RvVAT039_26390).
* Glutathione + L-Amino acid => (5-L-Glutamyl)-L-amino acid + Cys-Gly. Glutathione + L-Amino acid <=> Cys-Gly + (5-L-Glutamyl)-L-amino acid (R01262, EC 2.3.2.2). Catalysed by gamma-glutamyltranspeptidase / glutathione hydrolase: RvVAT039_24880, RvVAT039_31720, ggt, RvVAT039_pl04430.
* RX + Glutathione => R-S-Glutathione. RX + Glutathione <=> Halide + R-S-Glutathione (R03522, EC 2.5.1.18). Catalysed by glutathione S-transferase: RvVAT039_05290, RvVAT039_16170, gst4 (RvVAT039_19310), RvVAT039_24690, gst (RvVAT039_24860), RvVAT039_25550, RvVAT039_27830, RvVAT039_30290, RvVAT039_37100, gst12 (RvVAT039_38020).
* R-S-Glutathione => R-S-Cysteinylglycine + L-Glutamate. R-S-Glutathione + H2O <=> R-S-Cysteinylglycine + L-Glutamate (R03916, EC 2.3.2.2). Catalysed by gamma-glutamyltranspeptidase / glutathione hydrolase: RvVAT039_24880, RvVAT039_31720, ggt, RvVAT039_pl04430.
* R-S-Cysteinylglycine => S-Substituted L-cysteine + Glycine. R-S-Cysteinylglycine + H2O <=> S-Substituted L-cysteine + Glycine (R04951, EC 3.4.11.1, 3.4.11.2). Catalysed by leucyl aminopeptidase: RvVAT039_18900, pepA; aminopeptidase N: pepN.
* Glutathione <=> Cys-Gly + 5-Oxoproline (R11861, EC 4.3.2.7). Catalysed by glutathione-specific gamma-glutamylcyclotransferase: chaC (RvVAT039_13740), RvVAT039_35320.
* Glutathione => Glutathione disulfide. 2 Glutathione + ROOH <=> Glutathione disulfide + H2O + ROH (R12578, EC 1.11.1.27). Catalysed by glutaredoxin/glutathione-dependent peroxiredoxin: RvVAT039_24080.
* NADP+ => NADPH. Isocitrate + NADP+ <=> 2-Oxoglutarate + CO2 + NADPH + H+ (R00267, EC 1.1.1.42). Catalysed by isocitrate dehydrogenase: icdA (RvVAT039_30300).
* NADP+ => NADPH. 6-Phospho-D-gluconate + NADP+ <=> D-Ribulose 5-phosphate + CO2 + NADPH + H+ (R01528, EC 1.1.1.44). Catalysed by 6-phosphogluconate dehydrogenase: gntZ (RvVAT039_33570), RvVAT039_pl01550.
* NADP+ => NADPH. beta-D-Glucose 6-phosphate + NADP+ <=> D-Glucono-1,5-lactone 6-phosphate + NADPH + H+ (R02736, EC 1.1.1.363, 1.1.1.49). Catalysed by glucose-6-phosphate 1-dehydrogenase: zwf (RvVAT039_22250), zwf (RvVAT039_pl01540).
* L-Ornithine => Putrescine. L-Ornithine <=> Putrescine + CO2 (R00670, EC 4.1.1.17). Catalysed by ornithine decarboxylase: RvVAT039_07210, speF (RvVAT039_10960).

Name of this pathway: Glutathione metabolism - Agrobacterium vitis VAT03-9
KEGG pathway avv00480
Class: Metabolism > Metabolism of other amino acids

## Modules complete in this genome
* Glutathione biosynthesis, glutamate => glutathione (M00118)
